MapMan bin: RNA processing > RNA 3'-end processing > mRNA polyadenylation > Cleavage and Polyadenylation Specificity Factor (CPSF) complex > nuclease component CPSF73-I
Species: Zostera marina
Database: MapMan bin assignment (PLAZA 5.0)
Identifier: 16.3.1.2.3
Parent bin: RNA processing > RNA 3'-end processing > mRNA polyadenylation > Cleavage and Polyadenylation Specificity Factor (CPSF) complex

Genes assigned to this bin (2):
- Zosma02g16730
- Zosma02g16740
